Valine, leucine, and isoleucine metabolism in Actinotignum urinale DSM 15805
Subsystem of EMBL GEMs Actinotignum urinale DSM 15805, a genome-scale metabolic model of Actinotignum urinale DSM 15805. It holds 15 reactions and 11 genes.
The model file names no subsystems; reactions are grouped by the subsystem or pathway that their identifiers have in BiGG, VMH, KEGG or MetaCyc, so a group may be only a fragment of its pathway.

1. Acetolactate synthase (ACLS), EC 2.2.1.6
   H+ + 2 Pyruvate -> (S)-2-Acetolactate + CO2  (cytosol)
   Genes: WP_022866990.1 and WP_022866991.1

2. Ketol-acid reductoisomerase (2,3-dihydroxy-3-methylbutanoate) (KARA1), EC 1.1.1.86
   (R)-2,3-Dihydroxy-3-methylbutanoate + NADP+ <-> (S)-2-Acetolactate + H+ + NADPH  (cytosol)
   Genes: WP_022866992.1

3. Dihydroxy-acid dehydratase (2,3-dihydroxy-3-methylbutanoate) (DHAD1), EC 4.2.1.9
   (R)-2,3-Dihydroxy-3-methylbutanoate -> 3-Methyl-2-oxobutanoate + H2O  (cytosol)
   Genes: WP_022865530.1 or WP_022867118.1

4. 2-isopropylmalate synthase (IPPS), EC 2.3.3.13
   3-Methyl-2-oxobutanoate + Acetyl-CoA + H2O -> 3-Carboxy-3-hydroxy-4-methylpentanoate + CoA + H+  (cytosol)
   Genes: WP_022866332.1

5. 2-isopropylmalate hydratase (IPPMIb), EC 4.2.1.33
   2-Isopropylmaleate + H2O <-> 3-Carboxy-3-hydroxy-4-methylpentanoate  (cytosol)
   Genes: WP_022866796.1 and WP_022866797.1

6. Valine transaminase (VALTA), EC 2.6.1.6
   2-Oxoglutarate + L-Valine <-> 3-Methyl-2-oxobutanoate + L-Glutamate  (cytosol)
   Genes: WP_026420813.1

7. Isoleucine transaminase (ILETA), EC 2.6.1.42
   2-Oxoglutarate + L-Isoleucine <-> (S)-3-Methyl-2-oxopentanoate + L-Glutamate  (cytosol)
   Genes: WP_026420813.1

8. Leucine transaminase (LEUTA), EC 2.6.1.67
   2-Oxoglutarate + L-Leucine <-> 4-Methyl-2-oxopentanoate + L-Glutamate  (cytosol)
   Genes: WP_026420813.1

9. 3-isopropylmalate dehydrogenase (IPMD), EC 1.1.1.85
   3-Carboxy-2-hydroxy-4-methylpentanoate + NAD+ -> 3-Carboxy-4-methyl-2-oxopentanoate + H+ + NADH  (cytosol)
   Genes: WP_022865633.1

10. 2-Oxo-4-methyl-3-carboxypentanoate decarboxylation (OMCDC), EC 1.1.1.85
   3-Carboxy-4-methyl-2-oxopentanoate + H+ -> 4-Methyl-2-oxopentanoate + CO2  (cytosol)
   Genes: none (spontaneous)

11. 3-isopropylmalate dehydratase (IPPMIa), EC 4.2.1.33
   3-Carboxy-2-hydroxy-4-methylpentanoate <-> 2-Isopropylmaleate + H2O  (cytosol)
   Genes: WP_022866796.1 and WP_022866797.1

12. L-threonine deaminase (THRD_L), EC 4.3.1.19
   L-Threonine -> 2-Oxobutanoate + Ammonium  (cytosol)
   Genes: WP_022866886.1

13. 2-aceto-2-hydroxybutanoate synthase (ACHBS), EC 2.2.1.6
   2-Oxobutanoate + H+ + Pyruvate -> (S)-2-Aceto-2-hydroxybutanoate + CO2  (cytosol)

14. Ketol-acid reductoisomerase (2-Acetolactate) (KARA2), EC 1.1.1.86
   (S)-2-Aceto-2-hydroxybutanoate + H+ + NADPH <-> (R)-2,3-Dihydroxy-3-methylpentanoate + NADP+  (cytosol)
   Genes: WP_022866992.1

15. Dihydroxy-acid dehydratase (2,3-dihydroxy-3-methylpentanoate) (DHAD2), EC 4.2.1.9
   (R)-2,3-Dihydroxy-3-methylpentanoate -> (S)-3-Methyl-2-oxopentanoate + H2O  (cytosol)
   Genes: WP_022865530.1 or WP_022867118.1